FMN biosynthesis in Algoriphagus alkaliphilus

Class: Cofactor biosynthesis. Proteins placed by automatic annotation (unreviewed entries).

Sub-pathway: FMN from riboflavin (ATP route)
Step 1 of 1: riboflavin kinase (EC 2.7.1.26); FAD synthase (EC 2.7.7.2). Genes: SAMN03080617_02043 (A0A1G5XVR4)
  riboflavin + ATP = FMN + ADP + H(+) [RHEA:14357]
  FMN + ATP + H(+) = FAD + diphosphate [RHEA:17237]
